Pathway: Sulfur metabolism - Halobacillus amylolyticus
KEGG pathway hamy00920
Organism: Halobacillus amylolyticus (Prokaryotes > Bacteria > Bacilli > Halobacillus)
Derived from the reference map by orthology, which does not show that the pathway is active here.
Class: Metabolism > Energy metabolism

## Assimilatory sulfate reduction, sulfate => H2S (module M00176, complete in this genome)
(1) Sulfate <=> Adenylyl sulfate. ATP + Sulfate <=> Diphosphate + Adenylyl sulfate (R00529, EC 2.7.7.4). Catalysed by sulfate adenylyltransferase: sat (MUO15_04585).
(2) Adenylyl sulfate => 3'-Phosphoadenylyl sulfate. ATP + Adenylyl sulfate <=> ADP + 3'-Phosphoadenylyl sulfate (R00509, EC 2.7.1.25). Catalysed by adenylylsulfate kinase: cysC (MUO15_04575).
(3) 3'-Phosphoadenylyl sulfate => Sulfite. Thioredoxin + 3'-Phosphoadenylyl sulfate <=> Thioredoxin disulfide + Sulfite + Adenosine 3',5'-bisphosphate (R02021, EC 1.8.4.8). Catalysed by phosphoadenosine phosphosulfate reductase: MUO15_04615.
(4) Sulfite <=> Hydrogen sulfide. Hydrogen sulfide + 3 NADP+ + 3 H2O <=> Sulfite + 3 NADPH + 3 H+ (R00858, EC 1.8.1.2). Catalysed by sulfite reductase (NADPH) flavoprotein alpha-component: MUO15_04595; sulfite reductase (NADPH) hemoprotein beta-component: cysI (MUO15_04590).

## Cysteine biosynthesis, serine => cysteine (module M00021, complete in this genome)
(1) L-Serine => O-Acetyl-L-serine. L-Serine + Acetyl-CoA <=> O-Acetyl-L-serine + CoA (R00586, EC 2.3.1.30). Catalysed by serine O-acetyltransferase: cysE (MUO15_13290).
(2) O-Acetyl-L-serine + Hydrogen sulfide => L-Cysteine. O-Acetyl-L-serine + Hydrogen sulfide <=> L-Cysteine + Acetate (R00897, EC 2.5.1.47). Catalysed by cysteine synthase: cysK (MUO15_13565), cysK (MUO15_15925).

## Further reactions
  3'-Phosphoadenylyl sulfate => Adenylyl sulfate. 3'-Phosphoadenylyl sulfate + H2O <=> Adenylyl sulfate + Orthophosphate (R00508, EC 3.1.3.7). Catalysed by bifunctional oligoribonuclease and PAP phosphatase NrnA: MUO15_20700.
  O-Succinyl-L-homoserine + Hydrogen sulfide => Succinate + L-Homocysteine. O-Succinyl-L-homoserine + Hydrogen sulfide <=> L-Homocysteine + Succinate (R01288, EC 2.5.1.48). Catalysed by cystathionine gamma-synthase: MUO15_00875, MUO15_09695, MUO15_15175.
  L-Homocysteine => Hydrogen sulfide. L-Homocysteine + H2O <=> Hydrogen sulfide + Ammonia + 2-Oxobutanoate (R01283, EC 4.4.1.2). Catalysed by cystathionine gamma-lyase / homocysteine desulfhydrase: MUO15_07760.
  Thiosulfate => Sulfite. Thiosulfate + Cyanide ion <=> Sulfite + Thiocyanate (R01931, EC 2.8.1.1). Catalysed by thiosulfate/3-mercaptopyruvate sulfurtransferase: MUO15_00515.
  L-Homoserine => O-Succinyl-L-homoserine. Succinyl-CoA + L-Homoserine <=> CoA + O-Succinyl-L-homoserine (R01777, EC 2.3.1.46). Catalysed by homoserine O-acetyltransferase/O-succinyltransferase: MUO15_16070.
  Alkanesulfonate => Sulfite. Alkanesulfonate + Reduced FMN + Oxygen <=> Aldehyde + FMN + Sulfite + H2O (R07210, EC 1.14.14.5). Catalysed by FMN reductase: ssuE (MUO15_08600), MUO15_13970.
  Dimethyl sulfone => Methanesulfonic acid. Dimethyl sulfone + 2 Reduced FMN + 2 Oxygen <=> Methanesulfonic acid + Formaldehyde + 2 FMN + 2 H2O (R10203, EC 1.14.14.35). Catalysed by dimethylsulfone monooxygenase: sfnG (MUO15_12290).
  Methanesulfonic acid => Sulfite. Methanesulfonic acid + Reduced FMN + Oxygen <=> FMN + Sulfite + H2O + Formaldehyde (R10206, EC 1.14.14.34, 1.14.14.5). Catalysed by FMN reductase: ssuE, MUO15_13970.

## Other genes on the map
  MUO15_11655: ABC transporter ATP-binding protein [K02045; EC 7.3.2.3]
  MUO15_12040: aliphatic sulfonate ABC transporter substrate-binding protein [K15553]
  MUO15_19225: aliphatic sulfonate ABC transporter substrate-binding protein [K15553]
  MUO15_12035: ABC transporter permease [K15554]
  MUO15_19230: ABC transporter permease [K15554]
  MUO15_12030: ABC transporter ATP-binding protein [K15555; EC 7.6.2.14]
  MUO15_19235: ABC transporter ATP-binding protein [K15555; EC 7.6.2.14]

## Modules complete in this genome
  Cysteine biosynthesis, serine => cysteine (M00021)
  Assimilatory sulfate reduction, sulfate => H2S (M00176)
